L-proline biosynthesis in Pseudomonas baltica

Class: Amino-acid biosynthesis. Proteins placed by automatic annotation (unreviewed entries).

Sub-pathway: L-glutamate 5-semialdehyde from L-glutamate
Step 1 of 2: glutamate 5-kinase (EC 2.7.2.11). Genes: proB (H7993_17980, A0A7X1KUZ1)
  L-glutamate + ATP = L-glutamyl 5-phosphate + ADP [RHEA:14877]
Step 2 of 2: glutamate-5-semialdehyde dehydrogenase (EC 1.2.1.41). Genes: proA (H7993_17380, A0A7X1KUV3)
  L-glutamate 5-semialdehyde + phosphate + NADP(+) = L-glutamyl 5-phosphate + NADPH + H(+) [RHEA:19541]

Sub-pathway: L-proline from L-glutamate 5-semialdehyde
Step 1 of 1: pyrroline-5-carboxylate reductase (EC 1.5.1.2). Genes: proC (H7993_15415, A0A7X1KUI2)
  L-proline + NADP(+) = (S)-1-pyrroline-5-carboxylate + NADPH + 2 H(+) [RHEA:14109]
  L-proline + NAD(+) = (S)-1-pyrroline-5-carboxylate + NADH + 2 H(+) [RHEA:14105]
